A KEGG organism pathway
Organism: Bartonella henselae Houston-1 (Prokaryotes > Bacteria > Alphaproteobacteria > Bartonella)
The steps and any description are KEGG's general ones. This genome's genes are matched to them by orthology.

Reaction sequence 1:
1. Phosphatidate => CDP-diacylglycerol. CTP + Phosphatidate <=> Diphosphate + CDP-diacylglycerol (R01799, EC 2.7.7.41). Catalysed by phosphatidate cytidylyltransferase: cdsA1 (BH06260).
2. CDP-diacylglycerol => Phosphatidylserine. CDP-diacylglycerol + L-Serine <=> CMP + Phosphatidylserine (R01800, EC 2.7.8.8). Catalysed by CDP-diacylglycerol---serine O-phosphatidyltransferase: pssA (BH05220).
3. Phosphatidylserine => Phosphatidylethanolamine. Phosphatidylserine <=> Phosphatidylethanolamine + CO2 (R02055, EC 4.1.1.65). Catalysed by phosphatidylserine decarboxylase: psdA (BH05210).

Further reactions:
sn-Glycero-3-phosphocholine => sn-Glycerol 3-phosphate + Choline. sn-Glycero-3-phosphocholine + H2O <=> Choline + sn-Glycerol 3-phosphate (R01030, EC 3.1.4.46). Catalysed by glycerophosphoryl diester phosphodiesterase: BH01830.
sn-Glycerol 3-phosphate <=> Glycerone phosphate. sn-Glycerol 3-phosphate + NAD+ <=> Glycerone phosphate + NADH + H+ (R00842, EC 1.1.1.94). Catalysed by glycerol-3-phosphate dehydrogenase (NAD(P)+): gpsA (BH01260).
1-Acyl-sn-glycerol 3-phosphate => Phosphatidate. Phosphatidate + CoA <=> 1-Acyl-sn-glycerol 3-phosphate + Acyl-CoA (R02241, EC 2.3.1.51). Catalysed by 1-acyl-sn-glycerol-3-phosphate acyltransferase: plsC (BH16290).
sn-Glycerol 3-phosphate <=> Glycerone phosphate. sn-Glycerol 3-phosphate + NADP+ <=> Glycerone phosphate + NADPH + H+ (R00844, EC 1.1.1.94). Catalysed by glycerol-3-phosphate dehydrogenase (NAD(P)+): gpsA.
sn-Glycerol 3-phosphate <=> Glycerone phosphate. sn-Glycerol 3-phosphate + FAD <=> Glycerone phosphate + FADH2 (R00848, EC 1.1.5.3). Catalysed by glycerol-3-phosphate dehydrogenase: glpD (BH08080).
sn-Glycerol 3-phosphate => 1-Acyl-sn-glycerol 3-phosphate. Acyl phosphate + sn-Glycerol 3-phosphate <=> 1-Acyl-sn-glycerol 3-phosphate + Orthophosphate (R12241, EC 2.3.1.275). Catalysed by acyl phosphate:glycerol-3-phosphate acyltransferase: BH08180.
sn-Glycero-3-phosphoethanolamine => Ethanolamine + sn-Glycerol 3-phosphate. sn-Glycero-3-phosphoethanolamine + H2O <=> Ethanolamine + sn-Glycerol 3-phosphate (R01470, EC 3.1.4.46). Catalysed by glycerophosphoryl diester phosphodiesterase: BH01830.
2-Acyl-sn-glycero-3-phosphoethanolamine => Phosphatidylethanolamine. Acyl-[acyl-carrier protein] + 2-Acyl-sn-glycero-3-phosphoethanolamine <=> Acyl-carrier protein + Phosphatidylethanolamine (R04864, EC 2.3.1.40). Catalysed by acyl-[acyl-carrier-protein]-phospholipid O-acyltransferase / long-chain-fatty-acid--[acyl-carrier-protein] ligase: BH00090.
CDP-diacylglycerol => Phosphatidylglycerophosphate. CDP-diacylglycerol + sn-Glycerol 3-phosphate <=> CMP + Phosphatidylglycerophosphate (R01801, EC 2.7.8.5). Catalysed by CDP-diacylglycerol---glycerol-3-phosphate 3-phosphatidyltransferase: pgsA (BH05540).
Phosphatidylglycerol => Cardiolipin. Phosphatidylglycerol + Phosphatidylethanolamine <=> Cardiolipin + Ethanolamine (R11062, EC 2.7.8.-). Catalysed by cardiolipin synthase C: BH01790.
CDP-diacylglycerol => Phosphatidylcholine. CDP-diacylglycerol + Choline <=> CMP + Phosphatidylcholine (R05794, EC 2.7.8.24). Catalysed by phosphatidylcholine synthase: pcsA (BH08530).

Other genes on the map:
BH07290: Lysophospholipase l2 [K01048; EC 3.1.1.5]

Name of this pathway: Glycerophospholipid metabolism - Bartonella henselae Houston-1
KEGG pathway bhe00564
Class: Metabolism > Lipid metabolism

Modules complete in this genome:
Phosphatidylethanolamine (PE) biosynthesis, PA => PS => PE (M00093)
